Pathway: One carbon pool by folate - Xylocopilactobacillus apis
KEGG pathway xak00670
Organism: Xylocopilactobacillus apis (Prokaryotes > Bacteria > Bacilli > Xylocopilactobacillus)
Derived from the reference map by orthology, which does not show that the pathway is active here.
Class: Metabolism > Metabolism of cofactors and vitamins

C1-unit interconversion, prokaryotes (module M00140, partly present):
1. Tetrahydrofolate <=> 5,10-Methylenetetrahydrofolate. Reaction R00945. No gene is listed for this step.
2. 5,10-Methylenetetrahydrofolate <=> 5,10-Methenyltetrahydrofolate. 5,10-Methylenetetrahydrofolate + NADP+ <=> 5,10-Methenyltetrahydrofolate + NADPH (R01220, EC 1.5.1.5). Catalysed by methylenetetrahydrofolate dehydrogenase (NADP+) / methenyltetrahydrofolate cyclohydrolase: folD (KIMC2_06360).
3. 5,10-Methenyltetrahydrofolate <=> 10-Formyltetrahydrofolate. 5,10-Methenyltetrahydrofolate + H2O <=> 10-Formyltetrahydrofolate + H+ (R01655, EC 3.5.4.9). Catalysed by methylenetetrahydrofolate dehydrogenase (NADP+) / methenyltetrahydrofolate cyclohydrolase: folD.
4. 10-Formyltetrahydrofolate <=> Tetrahydrofolate. Tetrahydrofolate + Formate + ATP <=> ADP + Orthophosphate + 10-Formyltetrahydrofolate (R00943, EC 6.3.4.3). Catalysed by formate--tetrahydrofolate ligase: fhs (KIMC2_10380).

Further reactions:
* L-Methionine => S-Adenosyl-L-methionine. Orthophosphate + Diphosphate + S-Adenosyl-L-methionine <=> ATP + L-Methionine + H2O (R00177, EC 2.5.1.6). Catalysed by S-adenosylmethionine synthetase: metK (KIMC2_09490).
* 5,10-Methylenetetrahydrofolate <=> Dihydrofolate. dUMP + 5,10-Methylenetetrahydrofolate <=> Dihydrofolate + dTMP (R02101, EC 2.1.1.45). Catalysed by thymidylate synthase: thyA (KIMC2_10970).
* Dihydrofolate <=> Tetrahydrofolate. Tetrahydrofolate + NAD+ <=> Dihydrofolate + NADH + H+ (R00936, EC 1.5.1.3). Catalysed by dihydrofolate reductase: dfrA (KIMC2_10960).
* Dihydrofolate <=> Tetrahydrofolate. Tetrahydrofolate + NADP+ <=> Dihydrofolate + NADPH + H+ (R00939, EC 1.5.1.3). Catalysed by dihydrofolate reductase: dfrA.
* Folinic acid => 5,10-Methenyltetrahydrofolate. ATP + Folinic acid + H+ <=> ADP + Orthophosphate + 5,10-Methenyltetrahydrofolate (R02301, EC 6.3.3.2). Catalysed by 5-formyltetrahydrofolate cyclo-ligase: KIMC2_15710.
* Folate => Tetrahydrofolate. Tetrahydrofolate + 2 NAD+ <=> Folate + 2 NADH + 2 H+ (R00937, EC 1.5.1.3). Catalysed by dihydrofolate reductase: dfrA.
* Folate => Tetrahydrofolate. Tetrahydrofolate + 2 NADP+ <=> Folate + 2 NADPH + 2 H+ (R00940, EC 1.5.1.3). Catalysed by dihydrofolate reductase: dfrA.
* Folate <=> Dihydrofolate. Dihydrofolate + NAD+ <=> Folate + NADH + H+ (R02235, EC 1.5.1.3). Catalysed by dihydrofolate reductase: dfrA.
* Folate <=> Dihydrofolate. Dihydrofolate + NADP+ <=> Folate + NADPH + H+ (R02236, EC 1.5.1.3). Catalysed by dihydrofolate reductase: dfrA.
